# Protein translocation > chloroplast > inner envelope TIC translocation system

Organism: Populus trichocarpa
Source: MapMan bin assignment (PLAZA 5.0)

Protein translocation > chloroplast > inner envelope TIC translocation system > TIC-20 complex (5):
LOC112325220, LOC7477632, LOC7478618, LOC7479723, LOC7488715

Protein translocation > chloroplast > inner envelope TIC translocation system > translocation channel (Tic110) (2):
- LOC7464724 (protein TIC110, chloroplastic)
- LOC7498132 (protein TIC110, chloroplastic)

Protein translocation > chloroplast > inner envelope TIC translocation system > co-chaperone (Tic40) (2):
- LOC7493557 (protein TIC 40, chloroplastic)
- LOC18106637 (protein TIC 40, chloroplastic)

Protein translocation > chloroplast > inner envelope TIC translocation system > AAA-ATPase motor complex (9):
- LOC18099026 (probable inactive ATP-dependent zinc metalloprotease FTSHI 4, chloroplastic)
- LOC7478412 (probable inactive ATP-dependent zinc metalloprotease FTSHI 2, chloroplastic)
- LOC18107368 (malate dehydrogenase, chloroplastic)
- Potri.019G028400
- LOC18097666 (malate dehydrogenase, chloroplastic)
- LOC127904136 (protein Ycf2)
- LOC7468374 (probable inactive ATP-dependent zinc metalloprotease FTSHI 3, chloroplastic)
- LOC18107367 (malate dehydrogenase, chloroplastic)
- LOC18102652 (ATP-dependent zinc metalloprotease FTSH 12, chloroplastic)

Protein translocation > chloroplast > inner envelope TIC translocation system > redox regulon complex (10):
- LOC7474057 (short-chain dehydrogenase TIC 32, chloroplastic)
- LOC7456397 (protein TIC 62, chloroplastic)
- LOC127903901 (short-chain dehydrogenase TIC 32, chloroplastic-like)
- LOC7472763 (short-chain dehydrogenase TIC 32, chloroplastic)
- LOC7465437 (protein TIC 55, chloroplastic)
- LOC7489166 (protein TIC 55, chloroplastic)
- LOC7482074 (short-chain dehydrogenase TIC 32, chloroplastic)
- LOC127903881 (protein TIC 62, chloroplastic-like)
- LOC7461193 (protein TIC 62, chloroplastic)
- LOC7465871 (short-chain dehydrogenase TIC 32, chloroplastic)

Protein translocation > chloroplast > inner envelope TIC translocation system > regulatory factor (Tic22) (3):
LOC7472690 LOC7462443 LOC18104899

Protein translocation > chloroplast > inner envelope TIC translocation system > TOC-TIC interconnecting protein (Tic236) (1):
- LOC7458992 (protein TIC236, chloroplastic)

Identifier: 23.1.3
Parent bin: Protein translocation > chloroplast
Child terms with annotated genes: Protein translocation > chloroplast > inner envelope TIC translocation system > TIC-20 complex (5); Protein translocation > chloroplast > inner envelope TIC translocation system > translocation channel (Tic110) (2); Protein translocation > chloroplast > inner envelope TIC translocation system > co-chaperone (Tic40) (2); Protein translocation > chloroplast > inner envelope TIC translocation system > AAA-ATPase motor complex (9); Protein translocation > chloroplast > inner envelope TIC translocation system > redox regulon complex (10); Protein translocation > chloroplast > inner envelope TIC translocation system > regulatory factor (Tic22) (3); Protein translocation > chloroplast > inner envelope TIC translocation system > TOC-TIC interconnecting protein (Tic236) (1)
